Organism: Daucus carota

Inferred computationally, by protein orthology, from the curated rice pathway; names of forms and residue numbers follow that pathway's proteins.

Steps, following the curated links (steps without a link are placed after those that make their inputs):

1. Formation of L-Gln from L-Glu in plastid
Equation: ATP + L-Glu + NH3 => ADP + L-Gln + Pi
Takes place in: plastid stroma
Catalysed by: LOC108199658, glutamine synthetase activity (EC 6.3.1.2)
Where:
  L-Glu = L-glutamate(1-)
  L-Gln = L-glutamine zwitterion
Leads to: step 2, step 3

2. Conversion of L-Gln to L-Glu catalyzed by NADH-GOGAT
Equation: NADH + H+ + 2OG + L-Gln => NAD+ + L-Glu
Takes place in: plastid stroma
Catalysed by: Homologues of glutamate synthase (NADH) [chloroplast stroma], glutamate synthase (NADH) activity (EC 1.4.1.14)
Where:
  2OG = 2-oxoglutarate(2-)
  Homologues of glutamate synthase (NADH) = any of LOC108214500, LOC108226948

3. Conversion of L-Gln to L-Glu catalyzed by Fd-GOGAT
Equation: 2OG + a reduced ferredoxin + L-Gln => an oxidized ferredoxin + L-Glu
Takes place in: plastid stroma
Catalysed by: LOC108226274 [chloroplast stroma], glutamate synthase (ferredoxin) activity (EC 1.4.7.1)

4. Formation of L-Gln from L-Glu in cytosol
Equation: NH3 + ATP + L-Glu => ADP + L-Gln + Pi
Takes place in: cytosol
Catalysed by: LOC108216208, glutamine synthetase activity (EC 6.3.1.2)
Leads on, in another pathway, to: L-glutamine+2-oxaloglutarate+ 2 reduced ferredoxins->2 L-glutamate+2 oxidized ferredoxins; glutamate synthesis (NADH dependent) plastidic

Members (5): LOC108199658, LOC108214500, LOC108216208, LOC108226274, LOC108226948

These steps make up the pathway: Ammonia assimilation cycle
Plant Reactome R-DCA-1119443; GO: ammonia assimilation cycle (GO:0019676)

Part of: Inorganic nutrients metabolism